# Ubiquinone and other terpenoid-quinone biosynthesis - Roseomonas fluvialis
KEGG pathway rfl00130
Organism: Roseomonas fluvialis (Prokaryotes > Bacteria > Alphaproteobacteria > Roseomonas)
Genes are placed on KEGG's reference pathway by orthology. The organism may not use every step.
Only part of this genome's gene assignments is listed here.
Class: Metabolism > Metabolism of cofactors and vitamins

Ubiquinone biosynthesis, prokaryotes, chorismate (+ polyprenyl-PP) => ubiquinol (module M00117, partly present)
Step 1: Chorismate <=> 4-Hydroxybenzoate. Reaction R01302.
Step 2: 4-Hydroxybenzoate + all-trans-Polyprenyl diphosphate => 4-Hydroxy-3-polyprenylbenzoate. all-trans-Polyprenyl diphosphate + 4-Hydroxybenzoate <=> 4-Hydroxy-3-polyprenylbenzoate + Diphosphate (R05000, EC 2.5.1.39). Catalysed by 4-hydroxybenzoate polyprenyltransferase: ubiA (Rmf_37090).
Step 3: 4-Hydroxy-3-polyprenylbenzoate => 2-Polyprenylphenol. Reaction R04985.
Step 4: 2-Polyprenylphenol => 2-Polyprenyl-6-hydroxyphenol. Reaction R08768.
Step 5: 2-Polyprenyl-6-hydroxyphenol => 2-Polyprenyl-6-methoxyphenol. 2-Polyprenyl-6-hydroxyphenol + S-Adenosyl-L-methionine <=> 2-Polyprenyl-6-methoxyphenol + S-Adenosyl-L-homocysteine (R08769, EC 2.1.1.222). Catalysed by 2-polyprenyl-6-hydroxyphenyl methylase / 3-demethylubiquinone-9 3-methyltransferase: ubiG (Rmf_18390).
Step 6: 2-Polyprenyl-6-methoxyphenol => 2-Methoxy-6-all-trans-polyprenyl-1,4-benzoquinol. 2-Polyprenyl-6-methoxyphenol + Oxygen <=> 2-Methoxy-6-all-trans-polyprenyl-1,4-benzoquinol + H2O (R12658, EC 1.14.13.-). Catalysed by 2-octaprenyl-6-methoxyphenol hydroxylase: Rmf_49140.
Step 7: 2-Methoxy-6-all-trans-polyprenyl-1,4-benzoquinol => 5-Methoxy-2-methyl-3-(all-trans-polyprenyl)benzene-1,4-diol. S-Adenosyl-L-methionine + 2-Methoxy-6-all-trans-polyprenyl-1,4-benzoquinol <=> S-Adenosyl-L-homocysteine + 5-Methoxy-2-methyl-3-(all-trans-polyprenyl)benzene-1,4-diol (R09737, EC 2.1.1.201). Catalysed by demethylmenaquinone methyltransferase / 2-methoxy-6-polyprenyl-1,4-benzoquinol methylase: Rmf_26690, ubiE (Rmf_52640).
Step 8: 5-Methoxy-2-methyl-3-(all-trans-polyprenyl)benzene-1,4-diol => 3-Demethylubiquinol. 5-Methoxy-2-methyl-3-(all-trans-polyprenyl)benzene-1,4-diol + Reduced acceptor + Oxygen <=> 3-Demethylubiquinol + Acceptor + H2O (R12067, EC 1.14.99.60). Catalysed by 3-demethoxyubiquinol 3-hydroxylase: coq7 (Rmf_45170), Rmf_47570.
Step 9: 3-Demethylubiquinol => Ubiquinol. S-Adenosyl-L-methionine + 3-Demethylubiquinol <=> S-Adenosyl-L-homocysteine + Ubiquinol (R12657, EC 2.1.1.64). Catalysed by 2-polyprenyl-6-hydroxyphenyl methylase / 3-demethylubiquinone-9 3-methyltransferase: ubiG.

Further reactions
- 1,4-Dihydroxy-2-naphthoyl-CoA => 1,4-Dihydroxy-2-naphthoate. 1,4-Dihydroxy-2-naphthoyl-CoA + H2O <=> 1,4-Dihydroxy-2-naphthoate + CoA (R07262, EC 3.1.2.28). Catalysed by 1,4-dihydroxy-2-naphthoyl-CoA hydrolase: Rmf_38610.
- Demethylmenaquinol => Menaquinol. Demethylmenaquinol + S-Adenosyl-L-methionine <=> Menaquinol + S-Adenosyl-L-homocysteine (R09736, EC 2.1.1.163). Catalysed by demethylmenaquinone methyltransferase / 2-methoxy-6-polyprenyl-1,4-benzoquinol methylase: Rmf_26690, ubiE.
- Links 2-Polyprenyl-3-methyl-6-methoxy-1,4-benzoquinone and 2-Polyprenyl-3-methyl-5-hydroxy-6-methoxy-1,4-benzoquinone. 2-Polyprenyl-3-methyl-6-methoxy-1,4-benzoquinone + Reduced acceptor + Oxygen <=> 2-Polyprenyl-3-methyl-5-hydroxy-6-methoxy-1,4-benzoquinone + Acceptor + H2O (R08775, EC 1.14.13.-). Catalysed by 3-demethoxyubiquinol 3-hydroxylase: coq7, Rmf_47570.
- 3-(4-Hydroxyphenyl)pyruvate => Homogentisate. 3-(4-Hydroxyphenyl)pyruvate + Oxygen <=> Homogentisate + CO2 (R02521, EC 1.13.11.27). Catalysed by 4-hydroxyphenylpyruvate dioxygenase: bllY (Rmf_24040).
- 2-Polyprenyl-6-methoxyphenol + Oxygen <=> 2-Polyprenyl-6-methoxy-1,4-benzoquinone + H2O (R08773, EC 1.14.13.-). Catalysed by 2-octaprenyl-6-methoxyphenol hydroxylase: Rmf_49140.
- 2-Polyprenyl-6-methoxy-1,4-benzoquinone + S-Adenosyl-L-methionine <=> 2-Polyprenyl-3-methyl-6-methoxy-1,4-benzoquinone + S-Adenosyl-L-homocysteine (R08774). Catalysed by demethylmenaquinone methyltransferase / 2-methoxy-6-polyprenyl-1,4-benzoquinol methylase: Rmf_26690, ubiE.
